Peptidyl-diphthamide biosynthesis in Geoglobus ahangari

Class: Protein modification. Proteins placed by automatic annotation (unreviewed entries).

Member: diphthine synthase (EC 2.1.1.98). Genes: dphB (GAH_00943, A0A0F7DBV1)
  2-[(3S)-amino-3-carboxypropyl]-L-histidyl-[translation elongation factor 2] + 3 S-adenosyl-L-methionine = diphthine-[translation elongation factor 2] + 3 S-adenosyl-L-homocysteine + 3 H(+) [RHEA:36415]
Member: 2-(3-amino-3-carboxypropyl)histidine synthase (EC 2.5.1.108). Genes: GAH_00083 (A0A0F7IJY7)
  L-histidyl-[translation elongation factor 2] + S-adenosyl-L-methionine = 2-[(3S)-amino-3-carboxypropyl]-L-histidyl-[translation elongation factor 2] + S-methyl-5'-thioadenosine + H(+) [RHEA:36783]
